L-ornithine biosynthesis I

Organism: Mimulus guttatus
Source: MguttatusCyc enzyme list, placed on PMN pathways by enzyme name (computationally predicted pathway/genome database)

Identifier: GLUTORN-PWY
Pathway class: L-Ornithine Biosynthesis
Part of: L-arginine biosynthesis I (via L-ornithine)
Evidence in the reference record: experimental

Summary (from the reference record of this pathway):
The non-protein amino acid ornithine is an important precursor involved in the biosynthesis of several compounds including arginine and proline, and polyamines. In plants ornithine is believed to be synthesized from glutamate via acetylated intermediates [PMID 16122935]. Two alternative routes have been proposed, the liner pathway (depicted here), and the cyclic pathway (arginine biosynthesis II (acetyl cycle)). In the linear pathway, acetylornithine deacetylase (NAOD) is required for releasing ornithine from acetylornithine in the last step. NAOD activity has not been reported in plants however putative acetylornithine deacetlyase coding genes exist in plants [PMID 16122935].

Reaction steps:
1. acetyl-CoA + L-glutamate => N-acetyl-L-glutamate + coenzyme A + H+ (EC 2.3.1.1; N-ACETYLTRANSFER-RXN)
   enzyme: N-acetylglutamate synthase, encoded by Migut.L00418, Migut.J00361, Migut.H00341, Migut.G00351
2. N-acetyl-L-glutamate + ATP => N-acetylglutamyl-phosphate + ADP (EC 2.7.2.8; ACETYLGLUTKIN-RXN)
   enzyme: acetylglutamate kinase, encoded by Migut.H01099, Migut.F01615
3. H+ + N-acetylglutamyl-phosphate + NADPH => N-acetyl-L-glutamate 5-semialdehyde + NADP+ + phosphate (EC 1.2.1.38; N-ACETYLGLUTPREDUCT-RXN)
   enzyme: N-acetylglutamylphosphate reductase, encoded by Migut.B00304
4. L-glutamate + N-acetyl-L-glutamate 5-semialdehyde <=> N-acetyl-L-ornithine + 2-oxoglutarate (EC 2.6.1.11; ACETYLORNTRANSAM-RXN)
   enzyme: N-acetylornithine aminotransferase, encoded by Migut.D01092
5. N-acetyl-L-ornithine + H2O => L-ornithine + acetate (EC 3.5.1.16; ACETYLORNDEACET-RXN)
   enzyme: acetylornithine deacetylase, encoded by Migut.E00931

Genes (9): Migut.L00418, Migut.J00361, Migut.H00341, Migut.G00351, Migut.H01099, Migut.F01615, Migut.B00304, Migut.D01092, Migut.E00931
